# Protein modification > phosphorylation > AGC protein kinase superfamily > protein kinase (AGC-VII/NDR)

Organism: Gossypium hirsutum
Source: MapMan bin assignment (PLAZA 5.0)

Genes assigned to this bin (20):
- Gohir.A11G131700
- Gohir.D05G206100
- Gohir.D05G041900
- Gohir.A06G018800
- Gohir.A02G039700
- Gohir.A05G040400
- Gohir.A08G191300
- Gohir.D02G105100
- Gohir.A02G084800
- Gohir.A10G110700
- Gohir.D11G137600
- Gohir.D08G209200
- Gohir.D02G045900
- Gohir.A05G031700
- Gohir.D09G230500
- Gohir.D05G033100
- Gohir.D10G156300
- Gohir.A05G202900
- Gohir.D06G017200
- Gohir.A09G229500

Identifier: 18.4.6.4
Parent bin: Protein modification > phosphorylation > AGC protein kinase superfamily
